Organism: Oryza brachyantha
Source: MapMan bin assignment (PLAZA 5.0)

Genes assigned to this bin (1):
- LOC102700319 (cytochrome P450 85A1)

MapMan bin: Phytohormone action > brassinosteroid > biosynthesis > 6-deoxocastasterone 6-oxidase (BR6OX)
Identifier: 11.3.1.5
Parent bin: Phytohormone action > brassinosteroid > biosynthesis
